Organism: Trifolium pratense
Source: MapMan bin assignment (PLAZA 5.0)

Genes assigned to this bin (4):
TPR.G27161 TPR.G29977 TPR.G33212 TPR.G39011

MapMan bin: Protein biosynthesis > organelle machinery > translation initiation > initiation factor (IF-2)
Identifier: 17.7.3.3
Parent bin: Protein biosynthesis > organelle machinery > translation initiation
